Organism: Neisseria elongata subsp. glycolytica ATCC 29315. Proteins placed by automatic annotation (unreviewed entries).

Sub-pathway: pyridoxine 5'-phosphate from D-erythrose 4-phosphate
Step 3 of 5: phosphoserine transaminase (EC 2.6.1.52). Genes: serC (NELON_02710, D4DT88)
  4-(phosphooxy)-L-threonine + 2-oxoglutarate = (R)-3-hydroxy-2-oxo-4-phosphooxybutanoate + L-glutamate [RHEA:16573]
  O-phospho-L-serine + 2-oxoglutarate = 3-phosphooxypyruvate + L-glutamate [RHEA:14329]
Step 4 of 5: 4-hydroxythreonine-4-phosphate dehydrogenase (EC 1.1.1.262). Genes: pdxA (NELON_00475, A0A0B5CLS1)
  4-(phosphooxy)-L-threonine + NAD(+) = 3-amino-2-oxopropyl phosphate + CO2 + NADH [RHEA:32275]
Step 5 of 5: pyridoxine 5'-phosphate synthase (EC 2.6.99.2). Genes: pdxJ (NELON_07220, D4DPX6)
  3-amino-2-oxopropyl phosphate + 1-deoxy-D-xylulose 5-phosphate = pyridoxine 5'-phosphate + phosphate + 2 H2O + H(+) [RHEA:15265]

Pathway: pyridoxine 5'-phosphate biosynthesis (cofactor biosynthesis) in Neisseria elongata subsp. glycolytica ATCC 29315.
